Ectoine biosynthesis in Coprococcus hominis (ex Arizal et al. 2022)

Class: Amine and polyamine biosynthesis. Proteins placed by automatic annotation (unreviewed entries).

Sub-pathway: L-ectoine from L-aspartate 4-semialdehyde
Step 1 of 3: diaminobutyrate--2-oxoglutarate transaminase (EC 2.6.1.76). Genes: ectB (H9Q76_03960, A0A7G9FPG5)
  L-2,4-diaminobutanoate + 2-oxoglutarate = L-aspartate 4-semialdehyde + L-glutamate [RHEA:11160]
